4 hydroxyphenylacetate catabolism in Bauldia litoralis ATCC 35022
Subsystem of EMBL GEMs Bauldia litoralis ATCC 35022, a genome-scale metabolic model of Bauldia litoralis ATCC 35022. It holds 7 reactions and 5 genes.
The model file names no subsystems; reactions are grouped by the subsystem or pathway that their identifiers have in BiGG, VMH, KEGG or MetaCyc, so a group may be only a fragment of its pathway.

- FADH2 + O2 + 4-Hydroxyphenylacetate → FAD + H2O + 3-4-Dihydroxyphenylacetate in the cytosol. 4 hydroxyphenylacetate 3 monooxygenase FADH2 (EC 1.14.14.9), encoded by WP_090874681.1.
- O2 + 3-4-Dihydroxyphenylacetate → H+ + 2-Hydroxy-5-carboxymethylmuconate-Semialdehyde in the cytosol. 3 4 dihydroxyphenylacetate 2 3 dioxygenase (EC 1.13.11.15), no gene assigned.
- 5-Carboxymethyl-2-hydroxymuconate → 5-Carboxy-2-oxohept-3-enedioate in the cytosol. 5 carboxymethyl 2 hydroxymuconate delta isomerase (EC 5.3.3.10), no gene assigned.
- H+ + 5-Carboxy-2-oxohept-3-enedioate → CO2 + 2-Hydroxyhepta-2-4-dienedioate in the cytosol. 5 carboxy 2 oxohept 3 enedioate decarboxylation, encoded by WP_090876206.1.
- H2O + 2-Hydroxyhepta-2-4-dienedioate → 4-Hydroxy-2-ketopimelate in the cytosol. 2hh24dd hydratase, encoded by WP_090874528.1.
- 4-Hydroxy-2-ketopimelate → Pyruvate + Succinic semialdehyde in the cytosol. 4h2kpi Lyase (EC 4.1.2.52), encoded by WP_090876525.1.
- H+ + NADH + O2 + 4-Hydroxyphenylacetate → H2O + NAD+ + 3-4-Dihydroxyphenylacetate in the cytosol. 4 hydroxyphenylacetate 3 monooxygenase nadh (EC 1.14.14.9), encoded by WP_090874681.1 or WP_090874942.1.

Genes: WP_090874528.1, WP_090876525.1, WP_090874681.1, WP_090874942.1, WP_090876206.1